Organism: Danio rerio

Receptors in cell-cell communication lists:
1. alk (ALK tyrosine kinase receptor): listed by ConnectomeDB2025; inferred from the human pair; PMID 26630010, 34646012
2. ltk (Tyrosine-protein kinase receptor): listed by ConnectomeDB2025; inferred from the human pair; PMID 26630010, 34646012

Ligand: alkal1
Protein name: ALK and LTK ligand 1